Galactose metabolism in Corynebacterium efficiens YS-314

Class: Carbohydrate metabolism. Proteins placed by automatic annotation (unreviewed entries).

Member: UDP-glucose 4-epimerase (EC 5.1.3.2). Genes: galE (Q8FPG5)
  UDP-alpha-D-glucose = UDP-alpha-D-galactose [RHEA:22168]
